MapMan bin: Amino acid metabolism > shikimate group amino acid biosynthesis > shikimate pathway
Species: Zea mays
Database: MapMan bin assignment (MapMan store resource 537)
Identifier: 4.5.1
Parent bin: Amino acid metabolism > shikimate group amino acid biosynthesis
Child terms with annotated genes: Amino acid metabolism > shikimate group amino acid biosynthesis > shikimate pathway > 3-deoxy-D-arabino-heptulosonate 7-phosphate (DAHP) synthase (6); Amino acid metabolism > shikimate group amino acid biosynthesis > shikimate pathway > 3-dehydroquinate synthase (DHQS) (2); Amino acid metabolism > shikimate group amino acid biosynthesis > shikimate pathway > 3-dehydroquinate dehydratase and shikimate dehydrogenase (3); Amino acid metabolism > shikimate group amino acid biosynthesis > shikimate pathway > shikimate kinase (4); Amino acid metabolism > shikimate group amino acid biosynthesis > shikimate pathway > 5-enolpyruvyl-shikimate 3-phosphate (EPSP) synthase (1); Amino acid metabolism > shikimate group amino acid biosynthesis > shikimate pathway > chorismate synthase (2)

Amino acid metabolism > shikimate group amino acid biosynthesis > shikimate pathway > 3-deoxy-D-arabino-heptulosonate 7-phosphate (DAHP) synthase (6):
- LOC100272293 (phospho-2-dehydro-3-deoxyheptonate aldolase 2)
- LOC100274492 (uncharacterized LOC100274492)
- LOC100284499 (phospho-2-dehydro-3-deoxyheptonate aldolase 1)
- LOC100501272 (Phospho-2-dehydro-3-deoxyheptonate aldolase 2 chloroplastic)
- LOC103652654 (phospho-2-dehydro-3-deoxyheptonate aldolase 2, chloroplastic)
- Zm00001d013618

Amino acid metabolism > shikimate group amino acid biosynthesis > shikimate pathway > 3-dehydroquinate synthase (DHQS) (2):
- LOC100272979 (3-dehydroquinate synthase)
- LOC100283288 (3-dehydroquinate synthase)

Amino acid metabolism > shikimate group amino acid biosynthesis > shikimate pathway > 3-dehydroquinate dehydratase and shikimate dehydrogenase (3):
LOC100272333, LOC100285997, LOC100191894

Amino acid metabolism > shikimate group amino acid biosynthesis > shikimate pathway > shikimate kinase (4):
LOC100191326, LOC100283304, LOC100283991, LOC100286040

Amino acid metabolism > shikimate group amino acid biosynthesis > shikimate pathway > 5-enolpyruvyl-shikimate 3-phosphate (EPSP) synthase (1):
LOC542727

Amino acid metabolism > shikimate group amino acid biosynthesis > shikimate pathway > chorismate synthase (2):
- LOC100272984 (Chorismate synthase chloroplastic)
- LOC100282199 (chorismate synthase 2)
